Pathway: Starch and sucrose metabolism - Roseivivax marinus
KEGG pathway rmh00500
Organism: Roseivivax marinus (Prokaryotes > Bacteria > Alphaproteobacteria > Roseivivax)
Derived from the reference map by orthology, which does not show that the pathway is active here.
Class: Metabolism > Carbohydrate metabolism

[Glycogen biosynthesis, glucose-1P => glycogen/starch (module M00854, complete in this genome)]
(1) D-Glucose 1-phosphate => UDP-glucose. UTP + D-Glucose 1-phosphate <=> Diphosphate + UDP-glucose (R00289, EC 2.7.7.9). Catalysed by UTP--glucose-1-phosphate uridylyltransferase: LVO79_08170, galU (LVO79_14710).
(2) UDP-glucose => Amylose. Reaction R00292. No gene is listed for this step.
(3) From the substrate of step 1: D-Glucose 1-phosphate => ADP-glucose. ATP + D-Glucose 1-phosphate <=> Diphosphate + ADP-glucose (R00948, EC 2.7.7.27). Catalysed by glucose-1-phosphate adenylyltransferase: glgC (LVO79_08195).
(4) ADP-glucose => Amylose. ADP-glucose + Amylose <=> ADP + Amylose (R02421, EC 2.4.1.21). Catalysed by starch synthase: glgA (LVO79_08200).
(5) Amylose <=> Starch (R02110, EC 2.4.1.18). Catalysed by 1,4-alpha-glucan branching enzyme: glgB (LVO79_08190).

[Glycogen degradation, glycogen => glucose-6P (module M00855, partly present)]
(1) Starch => D-Glucose 1-phosphate. Starch + Orthophosphate <=> Amylose + D-Glucose 1-phosphate (R02111, EC 2.4.1.1). Catalysed by glycogen phosphorylase: LVO79_07710; 4-alpha-glucanotransferase: malQ (LVO79_08210).
(2) D-Glucose 1-phosphate <=> D-Glucose 6-phosphate (R08639, EC 5.4.2.2). Catalysed by phosphoglucomutase: LVO79_08215.

[Further reactions]
* Starch => Maltodextrin. Starch + n H2O <=> (n+1) Maltodextrin (R11261, EC 3.2.1.68). Catalysed by isoamylase: glgX (LVO79_08205).
* D-Glucose 1-phosphate => CDP-glucose. CTP + D-Glucose 1-phosphate <=> Diphosphate + CDP-glucose (R00956, EC 2.7.7.33). Catalysed by glucose-1-phosphate cytidylyltransferase: rfbF (LVO79_09360).
* D-Glucose => D-Glucose 6-phosphate. ATP + D-Glucose <=> ADP + D-Glucose 6-phosphate (R00299, EC 2.7.1.2). Catalysed by glucokinase: LVO79_07715.
* D-Glucose 6-phosphate <=> D-Fructose 6-phosphate (R00771, EC 5.3.1.9). Catalysed by glucose-6-phosphate isomerase: pgi (LVO79_10805).
* UDP-glucose + D-Glucose 6-phosphate => alpha,alpha'-Trehalose 6-phosphate. UDP-glucose + alpha-D-Glucose 6-phosphate <=> UDP + alpha,alpha'-Trehalose 6-phosphate (R02737, EC 2.4.1.15). Catalysed by trehalose 6-phosphate synthase: LVO79_04425.
* alpha,alpha'-Trehalose 6-phosphate => alpha,alpha-Trehalose. alpha,alpha'-Trehalose 6-phosphate + H2O <=> alpha,alpha-Trehalose + Orthophosphate (R02778, EC 3.1.3.12). Catalysed by trehalose 6-phosphate phosphatase: otsB (LVO79_04435).
* Maltose => D-Glucose. Maltose + H2O <=> 2 D-Glucose (R00028, EC 3.2.1.20). Catalysed by alpha-glucosidase: LVO79_07740, LVO79_19095, LVO79_19100.
* Maltose => D-Glucose + Amylose. Amylose + n D-Glucose <=> n Maltose (R05196, EC 2.4.1.25). Catalysed by 4-alpha-glucanotransferase: malQ.
* Sucrose => D-Glucose + D-Fructose. Sucrose + H2O <=> D-Fructose + D-Glucose (R00801, EC 3.2.1.20). Catalysed by alpha-glucosidase: LVO79_07740, LVO79_19095, LVO79_19100.
* D-Fructose => D-Fructose 6-phosphate. ATP + D-Fructose <=> ADP + D-Fructose 6-phosphate (R00760, EC 2.7.1.4). Catalysed by fructokinase: LVO79_00800.

[Modules complete in this genome]
* Glycogen biosynthesis, glucose-1P => glycogen/starch (M00854)
